# Redox homeostasis > ascorbate-based redox regulation > monodehydroascorbate reductase (MDAR)

Organism: Secale cereale
Source: MapMan bin assignment (PLAZA 5.0)

Genes assigned to this bin (6):
- GWHGASIY009448
- GWHGASIY018064
- GWHGASIY032911
- GWHGASIY032912
- GWHGASIY039140
- GWHGASIY039411

Identifier: 10.5.2
Parent bin: Redox homeostasis > ascorbate-based redox regulation
